Gut microbiome atlas model msp_1360: Histidine metabolism
Organism: unclassified Coprobacter (metagenomic species pangenome msp_1360)
9 reactions.
The model file names no subsystems; reactions are grouped by the subsystem or pathway that their identifiers have in BiGG, VMH, KEGG or MetaCyc, so a group may be only a fragment of its pathway.

reaction | equation | compartment | EC | gene rule | PMID
1-(5-Phospho-D-ribosyl)-ATP:pyrophosphate phosphoribosyl-transferase | ATP + PRPP -> PPi + Phosphoribosyl-ATP | cytosol | 2.4.2.17 | - | -
Phosphoribosyl-ATP pyrophosphohydrolase | H2O + Phosphoribosyl-ATP -> PPi + Phosphoribosyl-AMP | cytosol | 3.6.1.31 | - | -
1-(5-phospho-D-ribosyl)-AMP 1,6-hydrolase | H2O + Phosphoribosyl-AMP <-> phosphoribosylformiminoaicar-phosphate | cytosol | 3.5.4.19 | - | -
N-(5'-Phospho-D-ribosylformimino)-5-amino-1- | phosphoribosylformiminoaicar-phosphate <-> phosphoribulosylformimino-AICAR-phosphate | cytosol | 5.3.1.16 | - | -
Imidazole-glycerol-3-phosphate synthase | L-Glutamine + phosphoribulosylformimino-AICAR-phosphate -> L-Glutamate + H+ + D-erythro-imidazol-glycerol-phosphate + AICAR | cytosol | 2.4.2.-, 4.1.3.-, 4.3.2.10 | - | -
5-Amino-2-oxopentanoate:2-oxoglutarate aminotransferase | 2-Oxoglutarate + L-histidinol-phosphate <-> L-Glutamate + imidazole acetol-phosphate | cytosol | 2.6.1.9 | - | -
D-erythro-1-(Imidazol-4-yl)glycerol 3-phosphate hydro-lyase | D-erythro-imidazol-glycerol-phosphate -> H2O + imidazole acetol-phosphate | cytosol | 4.2.1.19 | - | -
Nalpha-(beta-alanyl)-L-histidine hydrolase | H2O + Carnosine <-> beta-Alanine + L-Histidine | cytosol | 3.4.13.3, 3.4.13.20 | - | -
L-Histidinol-phosphate phosphohydrolase | H2O + L-histidinol-phosphate -> Phosphate + H+ + L-Histidinol | cytosol | 3.1.3.15 | - | -